Organism: Candidatus Vidania fulgoroideae OLIH, genome GCA_003391315.1 (Betaproteobacteria); 1 of 5 orthologous groups of one pathway present.

- Lpd, Dihydrolipoyl dehydrogenase (COG1249; EC 1.8.1.4): C9I84_023 (AXN02430.1, 426 aa)
Not found in this genome: GcvP1 (COG0403), GcvP2 (COG1003), GcvT (COG0404), GcvH (COG0509)

Pathway or system: Glycine cleavage.
